Valine, leucine and isoleucine degradation - Sanguibacter keddieii
KEGG pathway ske00280
Organism: Sanguibacter keddieii (Prokaryotes > Bacteria > Actinomycetota > Sanguibacter)
Genes are placed on KEGG's reference pathway by orthology. The organism may not use every step.
Class: Metabolism > Amino acid metabolism

Reactions:
L-Leucine <=> 4-Methyl-2-oxopentanoate. L-Leucine + 2-Oxoglutarate <=> 4-Methyl-2-oxopentanoate + L-Glutamate (R01090, EC 2.6.1.42). Catalysed by branched-chain amino acid aminotransferase: Sked_16800, Sked_10790.
4-Methyl-2-oxopentanoate + Thiamin diphosphate => 3-Methyl-1-hydroxybutyl-ThPP. 4-Methyl-2-oxopentanoate + Thiamin diphosphate <=> 3-Methyl-1-hydroxybutyl-ThPP + CO2 (R07601, EC 1.2.4.4). Catalysed by 2-oxoisovalerate dehydrogenase E1 component subunit alpha: Sked_35870; 2-oxoisovalerate dehydrogenase E1 component subunit beta: Sked_35860.
3-Methyl-1-hydroxybutyl-ThPP + Enzyme N6-(lipoyl)lysine <=> [Dihydrolipoyllysine-residue (2-methylpropanoyl)transferase] S-(3-methylbutanoyl)dihydrolipoyllysine + Thiamin diphosphate (R07602, EC 1.2.4.4). Catalysed by 2-oxoisovalerate dehydrogenase E1 component subunit alpha: Sked_35870; 2-oxoisovalerate dehydrogenase E1 component subunit beta: Sked_35860.
[Dihydrolipoyllysine-residue (2-methylpropanoyl)transferase] S-(3-methylbutanoyl)dihydrolipoyllysine => 3-Methylbutanoyl-CoA + Enzyme N6-(dihydrolipoyl)lysine. 3-Methylbutanoyl-CoA + Enzyme N6-(dihydrolipoyl)lysine <=> CoA + [Dihydrolipoyllysine-residue (2-methylpropanoyl)transferase] S-(3-methylbutanoyl)dihydrolipoyllysine (R04097, EC 2.3.1.168). Catalysed by 2-oxoisovalerate dehydrogenase E2 component (dihydrolipoyl transacylase): Sked_35850.
Enzyme N6-(dihydrolipoyl)lysine => Enzyme N6-(lipoyl)lysine. Enzyme N6-(dihydrolipoyl)lysine + NAD+ <=> Enzyme N6-(lipoyl)lysine + NADH + H+ (R07618, EC 1.8.1.4). Catalysed by dihydrolipoyl dehydrogenase: Sked_15470.
Propanoyl-CoA => (S)-Methylmalonyl-CoA. ATP + Propanoyl-CoA + HCO3- <=> ADP + Orthophosphate + (S)-Methylmalonyl-CoA (R01859, EC 6.4.1.3). Catalysed by propionyl-CoA carboxylase beta subunit: Sked_25440; acetyl-CoA/propionyl-CoA/long-chain acyl-CoA carboxylase, biotin carboxylase, biotin carboxyl carrier protein: Sked_25500.
3-Methyl-2-oxobutanoic acid + Thiamin diphosphate => 2-Methyl-1-hydroxypropyl-ThPP. 3-Methyl-2-oxobutanoic acid + Thiamin diphosphate <=> 2-Methyl-1-hydroxypropyl-ThPP + CO2 (R07599, EC 1.2.4.4). Catalysed by 2-oxoisovalerate dehydrogenase E1 component subunit alpha: Sked_35870; 2-oxoisovalerate dehydrogenase E1 component subunit beta: Sked_35860.
2-Methyl-1-hydroxypropyl-ThPP + Enzyme N6-(lipoyl)lysine <=> [Dihydrolipoyllysine-residue (2-methylpropanoyl)transferase] S-(2-methylpropanoyl)dihydrolipoyllysine + Thiamin diphosphate (R07600, EC 1.2.4.4). Catalysed by 2-oxoisovalerate dehydrogenase E1 component subunit alpha: Sked_35870; 2-oxoisovalerate dehydrogenase E1 component subunit beta: Sked_35860.
(S)-3-Methyl-2-oxopentanoic acid + Thiamin diphosphate => 2-Methyl-1-hydroxybutyl-ThPP. (S)-3-Methyl-2-oxopentanoic acid + Thiamin diphosphate <=> 2-Methyl-1-hydroxybutyl-ThPP + CO2 (R07603, EC 1.2.4.4). Catalysed by 2-oxoisovalerate dehydrogenase E1 component subunit alpha: Sked_35870; 2-oxoisovalerate dehydrogenase E1 component subunit beta: Sked_35860.
Enzyme N6-(lipoyl)lysine + 2-Methyl-1-hydroxybutyl-ThPP => [Dihydrolipoyllysine-residue (2-methylpropanoyl)transferase] S-(2-methylbutanoyl)dihydrolipoyllysine + Thiamin diphosphate. 2-Methyl-1-hydroxybutyl-ThPP + Enzyme N6-(lipoyl)lysine <=> [Dihydrolipoyllysine-residue (2-methylpropanoyl)transferase] S-(2-methylbutanoyl)dihydrolipoyllysine + Thiamin diphosphate (R07604, EC 1.2.4.4). Catalysed by 2-oxoisovalerate dehydrogenase E1 component subunit alpha: Sked_35870; 2-oxoisovalerate dehydrogenase E1 component subunit beta: Sked_35860.
[Dihydrolipoyllysine-residue (2-methylpropanoyl)transferase] S-(2-methylbutanoyl)dihydrolipoyllysine => (S)-2-Methylbutanoyl-CoA + Enzyme N6-(dihydrolipoyl)lysine. (S)-2-Methylbutanoyl-CoA + Enzyme N6-(dihydrolipoyl)lysine <=> CoA + [Dihydrolipoyllysine-residue (2-methylpropanoyl)transferase] S-(2-methylbutanoyl)dihydrolipoyllysine (R03174, EC 2.3.1.168). Catalysed by 2-oxoisovalerate dehydrogenase E2 component (dihydrolipoyl transacylase): Sked_35850.
2-Methylacetoacetyl-CoA => Propanoyl-CoA + Acetyl-CoA. Propanoyl-CoA + Acetyl-CoA <=> CoA + 2-Methylacetoacetyl-CoA (R00927, EC 2.3.1.16). Catalysed by acetyl-CoA acyltransferase: Sked_16370.
Acetyl-CoA <=> Acetoacetyl-CoA. 2 Acetyl-CoA <=> CoA + Acetoacetyl-CoA (R00238, EC 2.3.1.16, 2.3.1.9). Catalysed by acetyl-CoA C-acetyltransferase: Sked_34950; acetyl-CoA acyltransferase: Sked_16370.
[Dihydrolipoyllysine-residue (2-methylpropanoyl)transferase] S-(2-methylpropanoyl)dihydrolipoyllysine => 2-Methylpropanoyl-CoA + Enzyme N6-(dihydrolipoyl)lysine. 2-Methylpropanoyl-CoA + Enzyme N6-(dihydrolipoyl)lysine <=> CoA + [Dihydrolipoyllysine-residue (2-methylpropanoyl)transferase] S-(2-methylpropanoyl)dihydrolipoyllysine (R02662, EC 2.3.1.168). Catalysed by 2-oxoisovalerate dehydrogenase E2 component (dihydrolipoyl transacylase): Sked_35850.
L-Valine <=> 3-Methyl-2-oxobutanoic acid. L-Valine + 2-Oxoglutarate <=> 3-Methyl-2-oxobutanoic acid + L-Glutamate (R01214, EC 2.6.1.42). Catalysed by branched-chain amino acid aminotransferase: Sked_16800, Sked_10790.
L-Isoleucine <=> (S)-3-Methyl-2-oxopentanoic acid. L-Isoleucine + 2-Oxoglutarate <=> (S)-3-Methyl-2-oxopentanoic acid + L-Glutamate (R02199, EC 2.6.1.42). Catalysed by branched-chain amino acid aminotransferase: Sked_16800, Sked_10790.
